A KEGG organism pathway
Organism: Glycine soja (wild soybean) (Eukaryotes > Plants > Eudicots > Pea family) (part 2 of 2)
The steps and any description are KEGG's general ones. This genome's genes are matched to them by orthology.

[Genes]
114375754: transcription factor TGA6-like isoform X1 [K14431]
114377574: transcription factor TGA9-like isoform X1 [K14431]
114378078: transcription factor TGA9-like isoform X1 [K14431]
114380536: transcription factor TGA9-like isoform X1 [K14431]
114380731: transcription factor TGA7-like [K14431]
114380839: transcription factor TGA4-like isoform X1 [K14431]
114383265: transcription factor TGA7-like isoform X1 [K14431]
114385674: transcription factor TGA2.2-like isoform X1 [K14431]
114387320: transcription factor TGA6-like isoform X1 [K14431]
114392417: bZIP transcription factor TGA10-like isoform X1 [K14431]
114396191: transcription factor TGA4-like isoform X1 [K14431]
114398077: bZIP transcription factor TGA10-like isoform X1 [K14431]
114400049: transcription factor TGA2.3-like isoform X1 [K14431]
114402379: transcription factor TGA2.3-like [K14431]
114403579: transcription factor TGA2-like isoform X1 [K14431]
114406637: transcription factor TGA2.3-like isoform X1 [K14431]
114406642: transcription factor TGA2.3-like [K14431]
114406757: bZIP transcription factor TGA10-like isoform X1 [K14431]
114410477: transcription factor TGA3-like isoform X1 [K14431]
114413151: transcription factor TGA1-like isoform X1 [K14431]
114413520: transcription factor TGA2.2-like isoform X1 [K14431]
114415357: transcription factor TGA3-like isoform X1 [K14431]
114421901: transcription factor TGA1-like isoform X1 [K14431]
114368160: ABSCISIC ACID-INSENSITIVE 5-like protein 5 [K14432]
114370006: protein ABSCISIC ACID-INSENSITIVE 5 [K14432]
114372504: G-box-binding factor 4-like [K14432]
114374155: protein ABSCISIC ACID-INSENSITIVE 5-like isoform X1 [K14432]
114375561: ABSCISIC ACID-INSENSITIVE 5-like protein 1 [K14432]
114379426: ABSCISIC ACID-INSENSITIVE 5-like protein 1 [K14432]
114380903: ABSCISIC ACID-INSENSITIVE 5-like protein 3 isoform X1 [K14432]
114381675: ABSCISIC ACID-INSENSITIVE 5-like protein 2 [K14432]
114384094: ABSCISIC ACID-INSENSITIVE 5-like protein 3 [K14432]
114386582: ABSCISIC ACID-INSENSITIVE 5-like protein 2 [K14432]
114388531: bZIP transcription factor TRAB1-like [K14432]
114398093: ABSCISIC ACID-INSENSITIVE 5-like protein 2 [K14432]
114399532: protein ABSCISIC ACID-INSENSITIVE 5-like [K14432]
114400630: ABSCISIC ACID-INSENSITIVE 5-like protein 2 [K14432]
114401218: ABSCISIC ACID-INSENSITIVE 5-like protein 2 [K14432]
114401443: G-box-binding factor 4-like isoform X1 [K14432]
114405660: bZIP transcription factor 27-like [K14432]
114405687: ABSCISIC ACID-INSENSITIVE 5-like protein 2 [K14432]
114408709: ABSCISIC ACID-INSENSITIVE 5-like protein 5 [K14432]
114409418: ABSCISIC ACID-INSENSITIVE 5-like protein 2 [K14432]
114412324: ABSCISIC ACID-INSENSITIVE 5-like protein 2 [K14432]
114414725: bZIP transcription factor 23-like [K14432]
114417390: ABSCISIC ACID-INSENSITIVE 5-like protein 2 [K14432]
114419697: ABSCISIC ACID-INSENSITIVE 5-like protein 4 [K14432]
114421434: G-box-binding factor 4-like isoform X1 [K14432]
114422225: G-box-binding factor 4-like [K14432]
114422560: ABSCISIC ACID-INSENSITIVE 5-like protein 2 isoform X1 [K14432]
114369691: auxin-induced protein 22D-like [K14484]
114371937: auxin-responsive protein IAA11-like [K14484]
114376566: auxin-induced protein 22C-like [K14484]
114385719: auxin-responsive protein IAA17-like isoform X1 [K14484]
114385720: auxin-induced protein 22C-like [K14484]
114387426: auxin-responsive protein IAA26-like [K14484]
114388331: auxin-responsive protein IAA27-like [K14484]
114399953: auxin-responsive protein IAA16-like [K14484]
114408954: auxin-responsive protein IAA8-like isoform X1 [K14484]
114409174: auxin-responsive protein IAA8-like [K14484]
114418772: auxin-responsive protein IAA27-like [K14484]
114370153: protein TRANSPORT INHIBITOR RESPONSE 1-like [K14485]
114400132: protein TRANSPORT INHIBITOR RESPONSE 1-like [K14485]
114407330: protein TRANSPORT INHIBITOR RESPONSE 1-like [K14485]
114419482: protein TRANSPORT INHIBITOR RESPONSE 1-like [K14485]
114421314: protein TRANSPORT INHIBITOR RESPONSE 1-like [K14485]
114382335: auxin response factor 17-like [K14486]
114391995: auxin response factor 19-like [K14486]
114401478: auxin response factor 6-like isoform X1 [K14486]
114412793: auxin response factor 6-like isoform X1 [K14486]
114374152: probable indole-3-acetic acid-amido synthetase GH3.1 [K14487]
114379438: indole-3-acetic acid-amido synthetase GH3.6-like [K14487]
114392997: indole-3-acetic acid-amido synthetase GH3.2-like [K14487]
114406822: probable indole-3-acetic acid-amido synthetase GH3.6 [K14487]
114366973: SAUR family protein [K14488]
114367231: SAUR family protein [K14488]
114367519: SAUR family protein [K14488]
114368512: SAUR family protein [K14488]
114369397: SAUR family protein [K14488]
114369448: SAUR family protein [K14488]
114369579: SAUR family protein [K14488]
114369684: SAUR family protein [K14488]
114370059: SAUR family protein [K14488]
114370334: SAUR family protein [K14488]
114370338: SAUR family protein [K14488]
114370339: SAUR family protein [K14488]
114370746: SAUR family protein [K14488]
114372146: SAUR family protein [K14488]
114373448: SAUR family protein [K14488]
114373988: SAUR family protein [K14488]
114374034: SAUR family protein [K14488]
114376887: SAUR family protein [K14488]
114376891: SAUR family protein [K14488]
114377953: SAUR family protein [K14488]
114377976: SAUR family protein [K14488]
114378209: SAUR family protein [K14488]
114378327: SAUR family protein [K14488]
114378328: SAUR family protein [K14488]
114378333: SAUR family protein [K14488]
114378367: SAUR family protein [K14488]
114378595: SAUR family protein [K14488]
114378603: SAUR family protein [K14488]
114379084: SAUR family protein [K14488]
114379131: SAUR family protein [K14488]
114379313: SAUR family protein [K14488]
114379314: SAUR family protein [K14488]
114379340: SAUR family protein [K14488]
114379447: SAUR family protein [K14488]
114379501: SAUR family protein [K14488]
114379502: SAUR family protein [K14488]
114379545: SAUR family protein [K14488]
114379561: SAUR family protein [K14488]
114379575: SAUR family protein [K14488]
114380205: SAUR family protein [K14488]
114380206: SAUR family protein [K14488]
114380207: SAUR family protein [K14488]
114380208: SAUR family protein [K14488]
114380248: SAUR family protein [K14488]
114380790: SAUR family protein [K14488]
114380850: SAUR family protein [K14488]
114381048: SAUR family protein [K14488]
114381596: SAUR family protein [K14488]
114381732: SAUR family protein [K14488]
114381733: SAUR family protein [K14488]
114381734: SAUR family protein [K14488]
114382001: SAUR family protein [K14488]
114382046: SAUR family protein [K14488]
114382177: SAUR family protein [K14488]
114382974: SAUR family protein [K14488]
114384319: SAUR family protein [K14488]
114386905: SAUR family protein [K14488]
114387612: SAUR family protein [K14488]
114388989: SAUR family protein [K14488]
114391048: SAUR family protein [K14488]
114391289: SAUR family protein [K14488]
114391845: SAUR family protein [K14488]
114392736: SAUR family protein [K14488]
114393091: SAUR family protein [K14488]
114393565: SAUR family protein [K14488]
114394171: SAUR family protein [K14488]
114394947: SAUR family protein [K14488]
114398084: SAUR family protein [K14488]
114398862: SAUR family protein [K14488]
114398991: SAUR family protein [K14488]
114399286: SAUR family protein [K14488]
114399860: SAUR family protein [K14488]
114401303: SAUR family protein [K14488]
114404227: SAUR family protein [K14488]
114404228: SAUR family protein [K14488]
114404229: SAUR family protein [K14488]
114404230: SAUR family protein [K14488]
114404231: SAUR family protein [K14488]
114404656: SAUR family protein [K14488]
114404657: SAUR family protein [K14488]
114404658: SAUR family protein [K14488]
114404660: SAUR family protein [K14488]
114404661: SAUR family protein [K14488]
114404665: SAUR family protein [K14488]
114405540: SAUR family protein [K14488]
114405543: SAUR family protein [K14488]
114405544: SAUR family protein [K14488]
114405545: SAUR family protein [K14488]
114405909: SAUR family protein [K14488]
114407220: SAUR family protein [K14488]
114408042: SAUR family protein [K14488]
114408213: SAUR family protein [K14488]
114408418: SAUR family protein [K14488]
114408419: SAUR family protein [K14488]
114408420: SAUR family protein [K14488]
114408421: SAUR family protein [K14488]
114408422: SAUR family protein [K14488]
114408423: SAUR family protein [K14488]
114408586: SAUR family protein [K14488]
114408589: SAUR family protein [K14488]
114409065: SAUR family protein [K14488]
114410040: SAUR family protein [K14488]
114410251: SAUR family protein [K14488]
114413115: SAUR family protein [K14488]
114413266: SAUR family protein [K14488]
114413505: SAUR family protein [K14488]
114414032: SAUR family protein [K14488]
114414043: SAUR family protein [K14488]
114414235: SAUR family protein [K14488]
114414236: SAUR family protein [K14488]
114414442: SAUR family protein [K14488]
114414443: SAUR family protein [K14488]
114414445: SAUR family protein [K14488]
114414599: SAUR family protein [K14488]
114414601: SAUR family protein [K14488]
114415088: SAUR family protein [K14488]
114415603: SAUR family protein [K14488]
114415857: SAUR family protein [K14488]
114416338: SAUR family protein [K14488]
114417111: SAUR family protein [K14488]
114417113: SAUR family protein [K14488]
114417114: SAUR family protein [K14488]
114417115: SAUR family protein [K14488]
114417117: SAUR family protein [K14488]
114417118: SAUR family protein [K14488]
114417119: SAUR family protein [K14488]
114417120: SAUR family protein [K14488]
114417123: SAUR family protein [K14488]
114417124: SAUR family protein [K14488]
114417128: SAUR family protein [K14488]
114417129: SAUR family protein [K14488]
114417130: SAUR family protein [K14488]
114417202: SAUR family protein [K14488]
114417831: SAUR family protein [K14488]
114418278: SAUR family protein [K14488]
114419312: SAUR family protein [K14488]
114419873: SAUR family protein [K14488]
114422988: SAUR family protein [K14488]
114423977: SAUR family protein [K14488]
114424335: SAUR family protein [K14488]
114424347: SAUR family protein [K14488]
114424553: SAUR family protein [K14488]
114424661: SAUR family protein [K14488]
114424709: SAUR family protein [K14488]
114424717: SAUR family protein [K14488]
114424988: SAUR family protein [K14488]
114424990: SAUR family protein [K14488]
114424991: SAUR family protein [K14488]
114424992: SAUR family protein [K14488]
114424993: SAUR family protein [K14488]
114424994: SAUR family protein [K14488]
114424995: SAUR family protein [K14488]
114424996: SAUR family protein [K14488]
114425244: SAUR family protein [K14488]
114383129: histidine kinase 2-like [K14489; EC 2.7.13.3]
114384715: histidine kinase 4-like isoform X1 [K14489; EC 2.7.13.3]
114403580: histidine kinase 2-like [K14489; EC 2.7.13.3]
114412835: histidine kinase 3-like [K14489; EC 2.7.13.3]
114413689: histidine kinase 4-like isoform X1 [K14489; EC 2.7.13.3]
114419322: histidine kinase 4-like [K14489; EC 2.7.13.3]
114421242: histidine kinase 4-like [K14489; EC 2.7.13.3]
114421623: histidine kinase 3-like [K14489; EC 2.7.13.3]
114385764: histidine-containing phosphotransfer protein 4-like [K14490]
114386420: pseudo histidine-containing phosphotransfer protein 6-like [K14490]
114398838: histidine-containing phosphotransfer protein 1-like [K14490]
114407644: histidine-containing phosphotransfer protein 1-like [K14490]
114367870: two-component response regulator ARR12-like [K14491]
114367912: two-component response regulator ARR2-like isoform X1 [K14491]
114368399: two-component response regulator ARR2-like [K14491]
114374973: two-component response regulator ARR12-like [K14491]
114381171: two-component response regulator ARR11-like isoform X1 [K14491]
114383677: two-component response regulator ARR12-like [K14491]
114384604: two-component response regulator ORR21 isoform X1 [K14491]
114388227: two-component response regulator ARR2-like isoform X1 [K14491]
114390033: two-component response regulator ARR1-like [K14491]
114391430: two-component response regulator ARR12-like isoform X1 [K14491]
114392032: two-component response regulator ARR12-like [K14491]
114393174: two-component response regulator ARR2-like [K14491]
114395479: two-component response regulator ARR11-like isoform X1 [K14491]
114398552: two-component response regulator ARR2-like [K14491]
114404244: two-component response regulator ARR12-like [K14491]
114408920: two-component response regulator ARR12-like isoform X1 [K14491]
114412799: two-component response regulator ARR11-like isoform X1 [K14491]
114414933: two-component response regulator ARR12-like [K14491]
114419294: two-component response regulator ORR21-like isoform X1 [K14491]
114419997: two-component response regulator ARR2-like [K14491]
114422975: two-component response regulator ARR11-like isoform X1 [K14491]
114424050: two-component response regulator ARR18-like [K14491]
114424739: two-component response regulator ARR14-like [K14491]
114411919: two-component response regulator ARR5-like isoform X1 [K14492]
114415426: two-component response regulator ORR9-like [K14492]
114403407: gibberellin receptor GID1C-like [K14493; EC 3.-.-.-]
114372367: DELLA protein RGA-like [K14494]
114380894: DELLA protein GAI-like [K14494]
114395234: DELLA protein GAI-like [K14494]
114403365: DELLA protein GAI1-like [K14494]
114409592: DELLA protein DWARF8-like [K14494]
114412762: DELLA protein RGA2-like [K14494]
114416696: DELLA protein SLR1-like [K14494]
114421564: DELLA protein GAI1-like [K14494]
114394213: F-box protein GID2-like [K14495]
114408742: F-box protein GID2-like [K14495]
114383000: abscisic acid receptor PYL8-like [K14496]
114399596: abscisic acid receptor PYL4-like [K14496]
114416417: abscisic acid receptor PYL4-like [K14496]
114419119: abscisic acid receptor PYL4-like [K14496]
114367658: protein phosphatase 2C 53-like [K14497; EC 3.1.3.16]
114375382: probable protein phosphatase 2C 8 isoform X1 [K14497; EC 3.1.3.16]
114382295: protein phosphatase 2C 77-like [K14497; EC 3.1.3.16]
114382360: protein phosphatase 2C 37-like [K14497; EC 3.1.3.16]
114383083: protein phosphatase 2C 51-like [K14497; EC 3.1.3.16]
114384702: protein phosphatase 2C 77-like [K14497; EC 3.1.3.16]
114384764: protein phosphatase 2C 37-like [K14497; EC 3.1.3.16]
114386934: protein phosphatase 2C 50-like [K14497; EC 3.1.3.16]
114392722: protein phosphatase 2C 77-like isoform X1 [K14497; EC 3.1.3.16]
114393790: protein phosphatase 2C 56-like [K14497; EC 3.1.3.16]
114396600: protein phosphatase 2C 37-like [K14497; EC 3.1.3.16]
114398212: protein phosphatase 2C 51-like [K14497; EC 3.1.3.16]
114398573: protein phosphatase 2C 37-like [K14497; EC 3.1.3.16]
114408843: protein phosphatase 2C 77-like [K14497; EC 3.1.3.16]
114413551: probable protein phosphatase 2C 6 [K14497; EC 3.1.3.16]
114414834: protein phosphatase 2C 77-like [K14497; EC 3.1.3.16]
114421144: probable protein phosphatase 2C 6 [K14497; EC 3.1.3.16]
114425389: probable protein phosphatase 2C 8 isoform X1 [K14497; EC 3.1.3.16]
114371561: serine/threonine-protein kinase SAPK10-like [K14498; EC 2.7.11.1]
114372953: serine/threonine-protein kinase SAPK3-like isoform X1 [K14498; EC 2.7.11.1]
114376322: serine/threonine-protein kinase SRK2I-like isoform X1 [K14498; EC 2.7.11.1]
114380013: serine/threonine-protein kinase SRK2A-like isoform X1 [K14498; EC 2.7.11.1]
114383247: serine/threonine-protein kinase SAPK2-like [K14498; EC 2.7.11.1]
114388901: serine/threonine-protein kinase SRK2E-like isoform X1 [K14498; EC 2.7.11.1]
114391779: serine/threonine-protein kinase SAPK3-like [K14498; EC 2.7.11.1]
114393599: serine/threonine-protein kinase SRK2I-like isoform X1 [K14498; EC 2.7.11.1]
114394886: serine/threonine-protein kinase SAPK2-like [K14498; EC 2.7.11.1]
114403492: serine/threonine-protein kinase SRK2E [K14498; EC 2.7.11.1]
114410027: serine/threonine-protein kinase SRK2A-like [K14498; EC 2.7.11.1]
114412228: serine/threonine-protein kinase SAPK3-like [K14498; EC 2.7.11.1]
114412377: serine/threonine-protein kinase SAPK10-like [K14498; EC 2.7.11.1]
114413090: serine/threonine-protein kinase SAPK2-like [K14498; EC 2.7.11.1]
114413282: serine/threonine-protein kinase SRK2A-like [K14498; EC 2.7.11.1]
114415905: serine/threonine-protein kinase SRK2A-like [K14498; EC 2.7.11.1]
114419383: serine/threonine-protein kinase SRK2E-like isoform X1 [K14498; EC 2.7.11.1]
114419656: serine/threonine-protein kinase SRK2E-like isoform X1 [K14498; EC 2.7.11.1]
114420953: serine/threonine-protein kinase SRK2A [K14498; EC 2.7.11.1]
114421424: serine/threonine-protein kinase SRK2I-like [K14498; EC 2.7.11.1]
114421849: serine/threonine-protein kinase SAPK2-like [K14498; EC 2.7.11.1]
114422270: serine/threonine-protein kinase SRK2A-like isoform X1 [K14498; EC 2.7.11.1]
114423263: serine/threonine-protein kinase SAPK3-like [K14498; EC 2.7.11.1]
114424364: serine/threonine-protein kinase SAPK7-like [K14498; EC 2.7.11.1]
114383691: BRI1 kinase inhibitor 1-like [K14499]
114383527: serine/threonine-protein kinase BSK1-like isoform X1 [K14500; EC 2.7.11.1]
114392357: serine/threonine-protein kinase BSK2-like [K14500; EC 2.7.11.1]
114403981: serine/threonine-protein kinase BSK1-like isoform X1 [K14500; EC 2.7.11.1]
114405756: serine/threonine-protein kinase BSK3-like [K14500; EC 2.7.11.1]
114412264: serine/threonine-protein kinase BSK2-like [K14500; EC 2.7.11.1]
114413371: serine/threonine-protein kinase BSK7-like [K14500; EC 2.7.11.1]
114418449: serine/threonine-protein kinase BSK3-like [K14500; EC 2.7.11.1]
114421007: serine/threonine-protein kinase BSK7-like isoform X1 [K14500; EC 2.7.11.1]
114372873: shaggy-related protein kinase eta-like isoform X1 [K14502; EC 2.7.11.1]
114376709: shaggy-related protein kinase eta-like [K14502; EC 2.7.11.1]
114378039: shaggy-related protein kinase eta-like isoform X1 [K14502; EC 2.7.11.1]
114380004: shaggy-related protein kinase eta-like [K14502; EC 2.7.11.1]
114383286: shaggy-related protein kinase eta-like isoform X1 [K14502; EC 2.7.11.1]
114388520: shaggy-related protein kinase eta-like [K14502; EC 2.7.11.1]
114408930: shaggy-related protein kinase eta [K14502; EC 2.7.11.1]
114412945: shaggy-related protein kinase eta-like [K14502; EC 2.7.11.1]
114414946: shaggy-related protein kinase eta-like [K14502; EC 2.7.11.1]
114417088: shaggy-related protein kinase eta-like [K14502; EC 2.7.11.1]
114421722: shaggy-related protein kinase eta-like [K14502; EC 2.7.11.1]
114376172: BES1/BZR1 homolog protein 2-like [K14503]
114383874: BES1/BZR1 homolog protein 2-like [K14503]
114384723: protein BRASSINAZOLE-RESISTANT 1-like [K14503]
114408658: protein BRASSINAZOLE-RESISTANT 1-like [K14503]
114414671: protein BRASSINAZOLE-RESISTANT 1-like [K14503]
114368089: xyloglucan endotransglucosylase/hydrolase 2-like [K14504; EC 2.4.1.207]
114382251: probable xyloglucan endotransglucosylase/hydrolase protein 23 [K14504; EC 2.4.1.207]
114382252: xyloglucan endotransglucosylase/hydrolase protein 22-like [K14504; EC 2.4.1.207]
114382621: probable xyloglucan endotransglucosylase/hydrolase protein 23 [K14504; EC 2.4.1.207]
114382702: probable xyloglucan endotransglucosylase/hydrolase protein 23 [K14504; EC 2.4.1.207]
114388337: xyloglucan endotransglucosylase/hydrolase 2-like [K14504; EC 2.4.1.207]
114392179: probable xyloglucan endotransglucosylase/hydrolase protein 23 [K14504; EC 2.4.1.207]
114392740: probable xyloglucan endotransglucosylase/hydrolase protein 23 [K14504; EC 2.4.1.207]
114392741: probable xyloglucan endotransglucosylase/hydrolase protein 23 [K14504; EC 2.4.1.207]
114392742: probable xyloglucan endotransglucosylase/hydrolase protein 23 [K14504; EC 2.4.1.207]
114392900: probable xyloglucan endotransglucosylase/hydrolase protein 23 [K14504; EC 2.4.1.207]
114384425: cyclin-D3-1-like [K14505]
114394195: cyclin-D3-2-like [K14505]
114414741: cyclin-D3-3-like [K14505]
114390517: jasmonoyl--L-amino acid synthetase JAR4-like [K14506; EC 6.3.2.52]
114400143: jasmonoyl--L-amino acid synthetase JAR4-like [K14506; EC 6.3.2.52]
114407792: jasmonoyl--L-amino acid synthetase JAR4-like [K14506; EC 6.3.2.52]
114418331: jasmonoyl--L-amino acid synthetase JAR4-like [K14506; EC 6.3.2.52]
114369695: ethylene receptor 2-like [K14509; EC 2.7.13.-]
114371154: ethylene receptor 2-like [K14509; EC 2.7.13.-]
114371212: protein EIN4-like [K14509; EC 2.7.13.-]
114402346: ethylene receptor 2-like [K14509; EC 2.7.13.-]
114407745: protein EIN4-like isoform X1 [K14509; EC 2.7.13.-]
114371891: serine/threonine-protein kinase CTR1-like [K14510; EC 2.7.11.1]
114382057: serine/threonine-protein kinase CTR1-like [K14510; EC 2.7.11.1]
114391630: serine/threonine-protein kinase CTR1-like isoform X1 [K14510; EC 2.7.11.1]
114400208: serine/threonine-protein kinase CTR1-like [K14510; EC 2.7.11.1]
114407165: serine/threonine-protein kinase CTR1-like [K14510; EC 2.7.11.1]
114389299: mitogen-activated protein kinase homolog MMK1-like [K14512; EC 2.7.11.24]
114419626: mitogen-activated protein kinase homolog MMK1 isoform X1 [K14512; EC 2.7.11.24]
114407084: ethylene-insensitive protein 2-like [K14513]
114376488: ETHYLENE INSENSITIVE 3-like 3 protein [K14514]
114381254: ETHYLENE INSENSITIVE 3-like 1 protein [K14514]
114382679: protein ETHYLENE INSENSITIVE 3-like [K14514]
114385442: ETHYLENE INSENSITIVE 3-like 1 protein [K14514]
114387889: ETHYLENE INSENSITIVE 3-like 3 protein [K14514]
114395846: ETHYLENE INSENSITIVE 3-like 5 protein [K14514]
114400716: ETHYLENE INSENSITIVE 3-like 1 protein [K14514]
114403701: protein ETHYLENE INSENSITIVE 3-like [K14514]
114413130: putative ETHYLENE INSENSITIVE 3-like 4 protein [K14514]
114416387: probable basic-leucine zipper transcription factor J [K14514]
114424418: putative ETHYLENE INSENSITIVE 3-like 4 protein [K14514]
114393984: EIN3-binding F-box protein 1-like [K14515]
114370151: ethylene-responsive transcription factor 1B-like [K14516]
114370470: ethylene-responsive transcription factor 1B-like [K14516]
114370564: ethylene-responsive transcription factor 1B-like [K14516]
114371071: ethylene-responsive transcription factor 1B-like [K14516]
114377865: ethylene-responsive transcription factor 1B-like [K14516]
114380803: ethylene-responsive transcription factor 1B-like isoform X1 [K14516]
114381480: ethylene-responsive transcription factor 1B-like [K14516]
114381719: ethylene-responsive transcription factor 1B-like [K14516]
114381720: ethylene-responsive transcription factor 1B-like [K14516]
114381801: ethylene-responsive transcription factor 1B-like [K14516]
114399610: ethylene-responsive transcription factor 1B-like [K14516]
114399726: ethylene-responsive transcription factor 1B-like [K14516]
114400047: ethylene-responsive transcription factor 1B-like [K14516]
114406920: ethylene-responsive transcription factor 15-like [K14516]
114406921: ethylene-responsive transcription factor 15-like [K14516]
114370992: transcription factor PIF1-like [K16189]
114370994: transcription factor PIF1-like isoform X1 [K16189]
114371270: transcription factor PIF1-like isoform X1 [K16189]
114374330: transcription factor UNE10-like [K16189]
114382258: transcription factor PIF1-like isoform X1 [K16189]
114383356: transcription factor PIF5-like [K16189]
114397757: transcription factor PIF4-like [K16189]
114401519: transcription factor PIF4-like [K16189]
114402626: transcription factor PIF1-like [K16189]
114405945: transcription factor UNE10-like [K16189]
114406988: transcription factor PIF1-like isoform X1 [K16189]
114409686: transcription factor UNE10-like [K16189]
114413015: transcription factor UNE10-like [K16189]
114416586: transcription factor PIF7-like isoform X1 [K16189]
114416971: transcription factor UNE10-like [K16189]
114423311: transcription factor PIF4-like isoform X1 [K16189]
114380537: L-tryptophan--pyruvate aminotransferase 1-like [K16903; EC 2.6.1.99]
114392876: tryptophan aminotransferase-related protein 2-like [K16903; EC 2.6.1.99]
114400662: L-tryptophan--pyruvate aminotransferase 1-like [K16903; EC 2.6.1.99]
114409858: tryptophan aminotransferase-related protein 2-like [K16903; EC 2.6.1.99]
114411987: tryptophan aminotransferase-related protein 2-like [K16903; EC 2.6.1.99]
114416422: tryptophan aminotransferase-related protein 2-like [K16903; EC 2.6.1.99]
114373426: mitogen-activated protein kinase 3-like [K20536; EC 2.7.11.24]
114379691: mitogen-activated protein kinase 3-like [K20536; EC 2.7.11.24]
114390340: auxin-binding protein [K27415]
114376205: phytosulfokine receptor 2-like [K27626; EC 2.7.11.1]
114379076: phytosulfokine receptor 2-like [K27626; EC 2.7.11.1]
114380049: phytosulfokine receptor 2-like [K27626; EC 2.7.11.1]
114416846: phytosulfokine receptor 2-like isoform X1 [K27626; EC 2.7.11.1]
114370993: phytosulfokines 1-like [K27627]
114375039: putative phytosulfokines 6 isoform X1 [K27627]
114402672: phytosulfokines 3-like [K27627]
114371096: U-box domain-containing protein 14-like [K27628; EC 2.3.2.27]
114377674: U-box domain-containing protein 13-like [K27628; EC 2.3.2.27]
114377903: U-box domain-containing protein 13-like [K27628; EC 2.3.2.27]
114389007: protein AUXIN SIGNALING F-BOX 2-like [K27740]
114398221: protein AUXIN SIGNALING F-BOX 2-like [K27740]
114381207: GATA transcription factor 21-like [K28360]
114383675: putative GATA transcription factor 22 [K28360]
114386968: putative GATA transcription factor 22 [K28360]
114392346: GATA transcription factor 21-like isoform X1 [K28360]
114392811: putative GATA transcription factor 22 [K28360]
114408071: putative GATA transcription factor 22 [K28360]
114425911: GATA transcription factor 21-like [K28360]
114377668: transcription factor SPATULA-like isoform X1 [K28361]
114384481: transcription factor ALC-like isoform X1 [K28361]
114392903: transcription factor ALC-like isoform X1 [K28361]
114392970: transcription factor SPATULA-like isoform X1 [K28361]
114421798: transcription factor SPATULA-like isoform X1 [K28361]

This pathway is Plant hormone signal transduction - Glycine soja (wild soybean).
KEGG pathway gsj04075
